One subsystem of phaeogem Undaria pinnatifida, a genome-scale metabolic model of Undaria pinnatifida: 3 reactions and 3 genes.

reaction | equation | compartment | EC | gene rule | PMID
GTP 7,8-8,9-dihydrolase | GTP + H2O → H+ + formate + 7,8-dihydroneopterin 3'-triphosphate | cytosol | - | UNPIN0059CG0380 | -
RXN-18377 | 7,8-dihydroneopterin 3'-triphosphate → 6-(hydroxymethyl)-7,8-dihydropterin + glycolaldehyde triphosphate | cytosol | - | UNPIN0222CG0210 | -
ATP:2-amino-4-hydroxy-6-hydroxymethyl-7,8-dihydropteridine | 6-(hydroxymethyl)-7,8-dihydropterin + ATP → H+ + (7,8-dihydropterin-6-yl)methyl diphosphate + AMP | cytosol | - | UNPIN0133CG0010 | -

Genes: UNPIN0059CG0380, UNPIN0133CG0010, UNPIN0222CG0210

Subsystem: 6-hydroxymethyl-dihydropterin diphosphate biosynthesis IV (Plasmodium)